Organism: Oryza sativa ssp. indica
Source: MapMan bin assignment (PLAZA 5.0)

Class zeta (3):
OsR498G0204130000.01, OsR498G1119698500.01, OsR498G1221109700.01

Class theta (1):
OsR498G1120426900.01

Class tau (46):
OsR498G0101330600.01, OsR498G0101803200.01, OsR498G0101803400.01, OsR498G0102701900.01, OsR498G0102702100.01, OsR498G0102702500.01, OsR498G0102702700.01, OsR498G0102702900.01, OsR498G0306494800.01, OsR498G0307169400.01, OsR498G0510836400.01, OsR498G0713532700.01, OsR498G0713588900.01, OsR498G0714261100.01, OsR498G0917267800.01, OsR498G1018552900.01, OsR498G1018554900.01, OsR498G1018644800.01, OsR498G1019074000.01, OsR498G1019074400.01, OsR498G1019074700.01, OsR498G1019075200.01, OsR498G1019075300.01, OsR498G1019075700.01, OsR498G1019075900.01,
OsR498G1019076300.01, OsR498G1019076500.01, OsR498G1019078700.01, OsR498G1019078900.01, OsR498G1019079100.01, OsR498G1019079300.01, OsR498G1019080300.01, OsR498G1019080500.01, OsR498G1019080700.01, OsR498G1019080900.01, OsR498G1019081100.01, OsR498G1019081700.01, OsR498G1019081900.01, OsR498G1019082500.01, OsR498G1019082700.01, OsR498G1019083000.01, OsR498G1019083200.01, OsR498G1019083700.01, OsR498G1019083900.01, OsR498G1019085100.01, OsR498G1220855500.01

Class phi (18):
OsR498G0100914900.01, OsR498G0100969800.01, OsR498G0100971500.01, OsR498G0100972400.01, OsR498G0100974400.01, OsR498G0100975500.01, OsR498G0100978100.01, OsR498G0100980700.01, OsR498G0102048200.01, OsR498G0102648200.01, OsR498G0305185200.01, OsR498G0305185800.01, OsR498G0305186000.01, OsR498G0305186200.01, OsR498G0509736900.01, OsR498G0816585300.01, OsR498G0917897500.01, OsR498G1019126800.01

Class lambda (3):
OsR498G0305706800.01, OsR498G0305707200.01, OsR498G0305707600.01

Class TCHQD (1):
OsR498G0408608400.01

MapMan bin: Redox homeostasis > glutathione-based redox regulation > glutathione S-transferase activities
Identifier: 10.3.3
Parent bin: Redox homeostasis > glutathione-based redox regulation
Child terms with annotated genes: Redox homeostasis > glutathione-based redox regulation > glutathione S-transferase activities > class zeta glutathione S-transferase (3); Redox homeostasis > glutathione-based redox regulation > glutathione S-transferase activities > class theta glutathione S-transferase (1); Redox homeostasis > glutathione-based redox regulation > glutathione S-transferase activities > class tau glutathione S-transferase (46); Redox homeostasis > glutathione-based redox regulation > glutathione S-transferase activities > class phi glutathione S-transferase (18); Redox homeostasis > glutathione-based redox regulation > glutathione S-transferase activities > class lambda glutathione S-transferase (3); Redox homeostasis > glutathione-based redox regulation > glutathione S-transferase activities > class TCHQD glutathione S-transferase (1)
